Pathway: Pentose phosphate pathway - Pontivivens ytuae
KEGG pathway poz00030
Organism: Pontivivens ytuae (Prokaryotes > Bacteria > Alphaproteobacteria > Pontivivens)
Derived from the reference map by orthology, which does not show that the pathway is active here.
Class: Metabolism > Carbohydrate metabolism

[Pentose phosphate pathway, non-oxidative phase, fructose-6P => ribose-5P (module M00007, complete in this genome)]
1) D-Fructose 6-phosphate + D-Glyceraldehyde 3-phosphate <=> D-Erythrose 4-phosphate + D-Xylulose 5-phosphate (R01067, EC 2.2.1.1). Catalysed by transketolase: I0K15_12380, I0K15_12385, tkt (I0K15_18750).
2) D-Erythrose 4-phosphate + D-Fructose 6-phosphate <=> Sedoheptulose 7-phosphate + D-Glyceraldehyde 3-phosphate. Sedoheptulose 7-phosphate + D-Glyceraldehyde 3-phosphate <=> D-Erythrose 4-phosphate + D-Fructose 6-phosphate (R08575, EC 2.2.1.2). Catalysed by transaldolase: fsa (I0K15_13070).
3) Sedoheptulose 7-phosphate + D-Glyceraldehyde 3-phosphate <=> D-Ribose 5-phosphate + D-Xylulose 5-phosphate (R01641, EC 2.2.1.1). Catalysed by transketolase: I0K15_12380, I0K15_12385, tkt.
4) D-Xylulose 5-phosphate <=> D-Ribulose 5-phosphate. D-Ribulose 5-phosphate <=> D-Xylulose 5-phosphate (R01529, EC 5.1.3.1). Catalysed by ribulose-phosphate 3-epimerase: I0K15_00715.
5) D-Ribulose 5-phosphate <=> D-Ribose 5-phosphate. D-Ribose 5-phosphate <=> D-Ribulose 5-phosphate (R01056, EC 5.3.1.6). Catalysed by ribose 5-phosphate isomerase A: rpiA (I0K15_16985).

[Entner-Doudoroff pathway, glucose-6P => glyceraldehyde-3P + pyruvate (module M00008, complete in this genome)]
1) beta-D-Glucose 6-phosphate => D-Glucono-1,5-lactone 6-phosphate. beta-D-Glucose 6-phosphate + NADP+ <=> D-Glucono-1,5-lactone 6-phosphate + NADPH + H+ (R02736, EC 1.1.1.363, 1.1.1.49). Catalysed by glucose-6-phosphate 1-dehydrogenase: zwf (I0K15_11320).
2) D-Glucono-1,5-lactone 6-phosphate => 6-Phospho-D-gluconate. D-Glucono-1,5-lactone 6-phosphate + H2O <=> 6-Phospho-D-gluconate (R02035, EC 3.1.1.31). Catalysed by 6-phosphogluconolactonase: pgl (I0K15_11325).
3) 6-Phospho-D-gluconate => 2-Dehydro-3-deoxy-6-phospho-D-gluconate. 6-Phospho-D-gluconate <=> 2-Dehydro-3-deoxy-6-phospho-D-gluconate + H2O (R02036, EC 4.2.1.12). Catalysed by phosphogluconate dehydratase: I0K15_00610.
4) 2-Dehydro-3-deoxy-6-phospho-D-gluconate <=> D-Glyceraldehyde 3-phosphate + Pyruvate (R05605, EC 4.1.2.14). Catalysed by 2-dehydro-3-deoxyphosphogluconate aldolase / (4S)-4-hydroxy-2-oxoglutarate aldolase: eda (I0K15_00615).

[Pentose phosphate pathway (Pentose phosphate cycle) (module M00004, partly present)]
1) beta-D-Glucose 6-phosphate => D-Glucono-1,5-lactone 6-phosphate. Reaction R02736 (zwf), as in step 1 of module M00008. Alternatively: beta-D-Glucose 6-phosphate + NAD+ <=> D-Glucono-1,5-lactone 6-phosphate + NADH + H+ (R10907, EC 1.1.1.363). Catalysed by glucose-6-phosphate 1-dehydrogenase: zwf.
2) D-Glucono-1,5-lactone 6-phosphate => 6-Phospho-D-gluconate. Reaction R02035 (pgl), as in step 2 of module M00008.
3) 6-Phospho-D-gluconate => D-Ribulose 5-phosphate. Reaction R01528 or R10221. No gene is listed for this step.
4) D-Ribulose 5-phosphate <=> D-Xylulose 5-phosphate. Reaction R01529 (I0K15_00715), as in step 4 of module M00007.
5) From the product of step 3: D-Ribulose 5-phosphate <=> D-Ribose 5-phosphate. Reaction R01056 (rpiA), as in step 5 of module M00007.
6) D-Ribose 5-phosphate + D-Xylulose 5-phosphate <=> Sedoheptulose 7-phosphate + D-Glyceraldehyde 3-phosphate. Reaction R01641 (I0K15_12380, I0K15_12385, tkt), as in step 3 of module M00007.
7) Sedoheptulose 7-phosphate + D-Glyceraldehyde 3-phosphate <=> D-Erythrose 4-phosphate + D-Fructose 6-phosphate. Reaction R08575 (fsa), as in step 2 of module M00007.
8) D-Erythrose 4-phosphate + D-Xylulose 5-phosphate <=> D-Fructose 6-phosphate + D-Glyceraldehyde 3-phosphate. Reaction R01067 (I0K15_12380, I0K15_12385, tkt), as in step 1 of module M00007.
9) D-Fructose 6-phosphate <=> alpha-D-Glucose 6-phosphate. alpha-D-Glucose 6-phosphate <=> D-Fructose 6-phosphate (R13199, EC 5.3.1.9). Catalysed by glucose-6-phosphate isomerase: pgi (I0K15_08785).
10) alpha-D-Glucose 6-phosphate <=> beta-D-Glucose 6-phosphate (R02739, EC 5.3.1.9). Catalysed by glucose-6-phosphate isomerase: pgi.

[Formaldehyde assimilation, ribulose monophosphate pathway (module M00345, partly present)]
1) D-Ribulose 5-phosphate + Formaldehyde <=> D-arabino-Hex-3-ulose 6-phosphate. Reaction R05338. No gene is listed for this step.
2) D-arabino-Hex-3-ulose 6-phosphate <=> D-Fructose 6-phosphate. Reaction R05339. No gene is listed for this step.
3) D-Fructose 6-phosphate => D-Fructose 1,6-bisphosphate. ATP + D-Fructose 6-phosphate <=> ADP + D-Fructose 1,6-bisphosphate (R00756, EC 2.7.1.11). Catalysed by 6-phosphofructokinase 2: I0K15_20120.
4) D-Fructose 1,6-bisphosphate <=> D-Glyceraldehyde 3-phosphate. D-Fructose 1,6-bisphosphate <=> Glycerone phosphate + D-Glyceraldehyde 3-phosphate (R01068, EC 4.1.2.13). Catalysed by fructose-bisphosphate aldolase, class II: I0K15_20605; fructose-bisphosphate aldolase, class I: I0K15_18720.

[Further reactions]
  D-Ribose 5-phosphate <=> 5-Phospho-alpha-D-ribose 1-diphosphate. ATP + D-Ribose 5-phosphate <=> AMP + 5-Phospho-alpha-D-ribose 1-diphosphate (R01049, EC 2.7.6.1). Catalysed by ribose-phosphate pyrophosphokinase: I0K15_08825.
  D-Fructose 1,6-bisphosphate => D-Fructose 6-phosphate. D-Fructose 1,6-bisphosphate + H2O <=> D-Fructose 6-phosphate + Orthophosphate (R00762, EC 3.1.3.11). Catalysed by fructose-1,6-bisphosphatase II / sedoheptulose-1,7-bisphosphatase: glpX (I0K15_13680).
  alpha-D-Glucose 6-phosphate <=> beta-D-Fructose 6-phosphate (R02740, EC 5.3.1.9). Catalysed by glucose-6-phosphate isomerase: pgi.
  D-Gluconic acid => 6-Phospho-D-gluconate. ATP + D-Gluconic acid <=> ADP + 6-Phospho-D-gluconate (R01737, EC 2.7.1.12). Catalysed by gluconokinase: I0K15_10310.
  D-Glycerate => 2-Phospho-D-glycerate. D-Glycerate + ATP <=> 2-Phospho-D-glycerate + ADP (R08572, EC 2.7.1.165). Catalysed by glycerate 2-kinase: I0K15_14345.
  D-Ribose <=> D-Ribose 5-phosphate. ATP + D-Ribose <=> ADP + D-Ribose 5-phosphate (R01051, EC 2.7.1.15). Catalysed by ribokinase: I0K15_01540.
  alpha-D-Ribose 1-phosphate <=> D-Ribose 5-phosphate (R01057, EC 5.4.2.2, 5.4.2.7). Catalysed by phosphoglucomutase: I0K15_03785; phosphopentomutase: I0K15_05035.
  2-Deoxy-D-ribose 1-phosphate <=> 2-Deoxy-D-ribose 5-phosphate (R02749, EC 5.4.2.7). Catalysed by phosphopentomutase: I0K15_05035.
  2-Deoxy-D-ribose 5-phosphate <=> D-Glyceraldehyde 3-phosphate. 2-Deoxy-D-ribose 5-phosphate <=> D-Glyceraldehyde 3-phosphate + Acetaldehyde (R01066, EC 4.1.2.4). Catalysed by deoxyribose-phosphate aldolase: deoC (I0K15_05045).
  Deoxyribose <=> 2-Deoxy-D-ribose 5-phosphate. 2-Deoxy-D-ribose 5-phosphate + ADP <=> Deoxyribose + ATP (R02750, EC 2.7.1.15). Catalysed by ribokinase: I0K15_01540.
  D-Ribose 1,5-bisphosphate => 5-Phospho-alpha-D-ribose 1-diphosphate. D-Ribose 1,5-bisphosphate + ATP <=> 5-Phospho-alpha-D-ribose 1-diphosphate + ADP (R06836, EC 2.7.4.23). Catalysed by ribose 1,5-bisphosphokinase: phnN (I0K15_12260).

[Modules complete in this genome]
  PRPP biosynthesis, ribose-5P => PRPP (M00005)
  Pentose phosphate pathway, non-oxidative phase, fructose-6P => ribose-5P (M00007)
  Entner-Doudoroff pathway, glucose-6P => glyceraldehyde-3P + pyruvate (M00008)
